Myo-inositol degradation into acetyl-CoA in Pontibacillus marinus BH030004 = DSM 16465

Class: Polyol metabolism. Proteins placed by automatic annotation (unreviewed entries).

Sub-pathway: acetyl-CoA from myo-inositol
Step 7 of 7: methylmalonate-semialdehyde dehydrogenase (CoA acylating) (EC 1.2.1.27). Genes: iolA (N783_00060, A0A0A5GER2)
  3-oxopropanoate + NAD(+) + CoA + H2O = hydrogencarbonate + acetyl-CoA + NADH + H(+) [RHEA:76615]
  2-methyl-3-oxopropanoate + NAD(+) + CoA + H2O = propanoyl-CoA + hydrogencarbonate + NADH + H(+) [RHEA:20804]
